A KEGG organism pathway
Organism: Cuculus canorus (common cuckoo) (Eukaryotes > Animals > Birds > other Neoaves)
Genes are placed on KEGG's reference pathway by orthology. The organism may not use every step.
Only part of this genome's gene assignments is listed here.

Genes
  AMPD2 (104062306): AMP deaminase 2 [K01490; EC 3.5.4.6]
  AMPD1 (104067071): AMP deaminase 1 isoform X1 [K01490; EC 3.5.4.6]
  AMPD3 (104068865): AMP deaminase 3 isoform X1 [K01490; EC 3.5.4.6]
  ATP1A1 (104055812): sodium/potassium-transporting ATPase subunit alpha-1 [K01539; EC 7.2.2.13]
  ATP1A3 (104057909): sodium/potassium-transporting ATPase subunit alpha-3 isoform X1 [K01539; EC 7.2.2.13]
  ATP1B1 (104055838): sodium/potassium-transporting ATPase subunit beta-1 [K01540]
  ATP1B3 (104063708): sodium/potassium-transporting ATPase subunit beta-3 [K01540]
  ATP1B4 (104064034): protein ATP1B4 [K01540]
  ATP1B2 (128850010): sodium/potassium-transporting ATPase subunit beta-2 isoform X1 [K01540]
  ENO1 (104055579): alpha-enolase [K01689; EC 4.2.1.11]
  ENO2 (104064362): gamma-enolase [K01689; EC 4.2.1.11]
  FMN2 (104059544): formin 2 [K02184]
  DAAM2 (104062224): dishevelled associated activator of morphogenesis [K04512]
  DAAM1 (104062322): dishevelled associated activator of morphogenesis [K04512]
  THBS3 (104058869): thrombospondin-3 [K04659]
  THBS4 (104064019): thrombospondin-4 [K04659]
  THBS2 (104064717): thrombospondin-2 [K04659]
  COMP (104065774): cartilage oligomeric matrix protein [K04659]
  DCN (104058420): decorin [K04660]
  LAMA2 (104061032): laminin, alpha 1/2 [K05637]
  LAMA1 (104065496): laminin, alpha 1/2 [K05637]
  ACTG1 (104059446): actin, cytoplasmic 2 [K05692]
  ACTB (104062514): actin, cytoplasmic 1 isoform X1 [K05692]
  104066279: actin, cytoplasmic type 5 isoform X1 [K05692]
  VCL (104067926): vinculin [K05700]
  FN1 (104067399): fibronectin 1 [K05717]
  ITGB1 (104066646): integrin beta-1 [K05719]
  MYL1 (104064556): myosin light chain 1 [K05738]
  DIAPH2 (104055084): diaphanous 2 [K05741]
  DIAPH3 (104061848): diaphanous 3 [K05745]
  TNNC1 (104066702): troponin C, slow skeletal and cardiac muscles [K05865]
  SPTAN1 (104066787): spectrin alpha, non-erythrocytic (fodrin) [K06114]
  104058215: spectrin beta, non-erythrocytic 1/4/5 [K06115]
  SPTBN1 (104059315): spectrin beta, non-erythrocytic 1/4/5 [K06115]
  SPTBN5 (104067362): spectrin beta, non-erythrocytic 1/4/5 [K06115]
  128851864: spectrin beta, non-erythrocytic 1/4/5 [K06115]
  COL1A2 (104057499): collagen type I alpha [K06236]
  COL1A1 (104068289): collagen type I alpha [K06236]
  COL4A1 (104055019): collagen type IV alpha [K06237]
  COL4A2 (104055030): collagen type IV alpha [K06237]
  COL4A5 (104058383): collagen type IV alpha [K06237]
  COL4A6 (104058496): collagen type IV alpha [K06237]
  COL4A4 (104063699): collagen type IV alpha [K06237]
  COL4A3 (104063700): collagen type IV alpha [K06237]
  COL6A1 (104064543): collagen type VI alpha [K06238]
  COL6A2 (104064572): collagen type VI alpha [K06238]
  COL6A3 (104067389): collagen type VI alpha [K06238]
  AGRN (104055583): agrin [K06254]
  HSPG2 (104062264): basement membrane-specific heparan sulfate proteoglycan core protein [K06255]
  SDC1 (104057098): syndecan-1 [K06257]
  DAG1 (104059042): dystroglycan 1 [K06265]
  TLN1 (104056560): talin [K06271]
  TLN2 (104056881): talin [K06271]
  ZYX (104064351): zyxin [K06273]
  ITGA2B (104064909): integrin alpha-IIb isoform X1 [K06476]
  ITGA1 (104054793): integrin alpha-1 [K06480]
  ITGA2 (104054794): integrin alpha-2 [K06481]
  ITGA3 (104068285): integrin alpha-3 [K06482]
  ITGA4 (104054648): integrin alpha-4 isoform X1 [K06483]
  ITGA5 (128849487): LOW QUALITY PROTEIN: integrin alpha-5 [K06484]
  ITGA6 (104054628): integrin alpha-6 isoform X1 [K06485]
  ITGAV (104064547): integrin alpha-V [K06487]
  ITGB3 (104054370): integrin beta-3 [K06493]
  ITGB4 (104061958): integrin beta-4 isoform X6 [K06525]
  ITGA7 (128849459): integrin alpha 7 [K06583]
  ITGA8 (104057703): integrin alpha 8 [K06584]
  ITGA9 (104065973): integrin alpha 9 [K06585]
  ITGA10 (104065434): integrin alpha 10 [K06586]
  ITGA11 (104065170): integrin alpha 11 [K06587]
  ITGB5 (104068623): integrin beta-5 [K06588]
  ITGB6 (104054516): integrin beta 6 [K06589]
  ITGB8 (104068019): integrin beta 8 [K06591]
  VCAN (104057980): versican core protein [K06793]
  FBN1 (104055728): fibrillin 1 [K06825]
  NID2 (104057462): nidogen (entactin) [K06826]
  NID1 (104060372): nidogen (entactin) [K06826]
  104059977: desmoglein 2 [K07597]
  104059975: desmocollin 2 [K07601]
  VIM (104057699): vimentin [K07606]
  DES (104054510): desmin [K07610]
  104055736: lamin B [K07611]
  LMNB1 (104062642): lamin B [K07611]
  LMNB2 (104064651): lamin B [K07611]
  COL9A2 (104060135): collagen type IX alpha [K08131]
  COL9A3 (104061187): collagen type IX alpha [K08131]
  COL9A1 (104062657): collagen type IX alpha [K08131]
  CAPN3 (104067323): calpain-3 isoform X1 [K08573; EC 3.4.22.54]
  ANK2 (104063881): ankyrin-2 [K09255]
  ANK3 (104054597): ankyrin-3 [K09259]
  104058755: tropomyosin 3 [K09290]
  CSRP1 (104058991): cysteine and glycine-rich protein 1 [K09377]
  CSRP2 (104061157): cysteine and glycine-rich protein 2 [K09377]
  CSRP3 (104062216): cysteine and glycine-rich protein 3 [K09377]
  JUP (104054414): junction plakoglobin [K10056]
  MYL2 (104058811): myosin regulatory light chain 2, ventricular/cardiac muscle isoform [K10351]
  MYH10 (104056078): myosin heavy chain 9/10/11/14 [K10352]
  MYH11 (104058750): myosin heavy chain 9/10/11/14 [K10352]
  MYH9 (104065851): myosin heavy chain 9/10/11/14 [K10352]
  ACTA1 (104060336): actin, alpha skeletal muscle [K10354]
  CAPZA1 (104060016): F-actin-capping protein subunit alpha [K10364]
  CAPZA2 (104064325): F-actin-capping protein subunit alpha [K10364]
  CAPZB (104055113): F-actin-capping protein subunit beta [K10365]
  DMD (104057367): dystrophin [K10366]
  104055240: tropomodulin [K10370]
  104055251: tropomodulin [K10370]
  TMOD4 (104055700): tropomodulin [K10370]
  TMOD1 (104059499): tropomodulin [K10370]
  TNNI1 (104058992): troponin I, slow skeletal muscle [K10371]
  TNNT1 (128849779): troponin T, slow skeletal muscle [K10372]
  TPM1 (104056882): tropomyosin 1 [K10373]
  TPM2 (104056562): tropomyosin 2 [K10374]
  128850299: tropomyosin 2 [K10374]
  TPM4 (104060943): tropomyosin 4 [K10375]
  DSP (104062104): desmoplakin [K10381]
  TRIM54 (104068794): tripartite motif-containing protein 54 [K10653]
  TRIM55 (104068054): tripartite motif-containing protein 55 [K10654]
  TRIM63 (104061523): E3 ubiquitin-protein ligase TRIM63 isoform X1 [K10655; EC 2.3.2.27]
  TNNC2 (104060846): troponin C, skeletal muscle [K12042]
  TNNI2 (104068907): troponin I, fast skeletal muscle [K12043]
  TNNI3 (128849789): troponin I, cardiac muscle [K12044]
  TNNT2 (104058993): troponin T, cardiac muscle [K12045]
  TNNT3 (104068905): troponin T, fast skeletal muscle [K12046]
  ACTC1 (104064868): actin, alpha cardiac muscle [K12314]
  ACTG2 (104065330): actin, gamma-enteric smooth muscle [K12315]
  MYBPC1 (104058930): myosin-binding protein C, slow-type [K12557]
  MYBPC2 (128849762): myosin-binding protein C, fast-type [K12558]
  SGCD (104063081): delta-sarcoglycan [K12563]
  SGCG (104064150): gamma-sarcoglycan [K12564]
  SGCA (104068288): alpha-sarcoglycan [K12565]
  SGCB (104067169): beta-sarcoglycan [K12566]
  TTN (104054646): LOW QUALITY PROTEIN: titin [K12567; EC 2.7.11.1]
  MYBPC3 (104067352): myosin-binding protein C, cardiac-type [K12568]
  LMNA (104059584): lamin A/C [K12641]
  PKP2 (104056345): plakophilin 2 [K12642]
  MYL3 (104055033): myosin light chain 3 [K12749]
  MYL4 (104054382): myosin light chain 4 [K12750]
  MYL9 (104063213): myosin regulatory light chain 9 [K12755]
  MYL11 (128850063): fast skeletal myosin light chain 2 [K12758]
  ELN (104060327): elastin [K14211]
  FHL1 (104060674): four and a half LIM domains protein 1 [K14365]
  FHL2 (104056633): four and a half LIM domains protein 2 [K14380]
  SDC2 (104056777): syndecan-2 [K16336]
  SDC3 (104062493): syndecan 3 [K16337]
  SDC4 (104065139): syndecan 4 [K16338]
  THBS1 (104062852): thrombospondin-1 [K16857]
  FBLN1 (104062820): fibulin 1/2 [K17307]
  FBLN2 (104064625): fibulin 1/2 [K17307]
  OBSCN (104057010): obscurin isoform X1 [K17531; EC 2.7.11.1]
  104065960: myosin heavy chain 6/7 [K17751]
  NEB (104056195): nebulin [K18267]
  SYNE1 (104068728): nesprin-1 [K19326]
  SYNE2 (104062365): nesprin-2 [K19346]
  SUN2 (104065893): SUN domain-containing protein 1/2 [K19347]
  SUN1 (104065982): SUN domain-containing protein 1/2 [K19347]
  LBR (104067035): delta(14)-sterol reductase LBR [K19532; EC 1.3.1.70]
  COL3A1 (104064558): collagen type III alpha [K19720]
  COL24A1 (104055214): collagen type V/XI/XXIV/XXVII, alpha [K19721]
  COL11A1 (104062446): collagen type V/XI/XXIV/XXVII, alpha [K19721]
  COL5A3 (104063370): collagen type V/XI/XXIV/XXVII, alpha [K19721]
  COL5A2 (104064559): collagen type V/XI/XXIV/XXVII, alpha [K19721]
  COL27A1 (104066773): collagen type V/XI/XXIV/XXVII, alpha [K19721]
  COL5A1 (104066836): collagen type V/XI/XXIV/XXVII, alpha [K19721]
  PDLIM5 (104060907): PDZ and LIM domain protein 5/6/7 [K19867]
  LDB3 (104065076): PDZ and LIM domain protein 5/6/7 [K19867]
  PDLIM7 (104065559): PDZ and LIM domain protein 5/6/7 [K19867]
  MYOT (104059188): myotilin [K19875]
  TCAP (104067987): telethonin [K19879]
  ACTN2 (104060353): actinin alpha 2/3 [K21073]
  ANKRD1 (104067870): ankyrin repeat domain-containing protein 1 [K21433]
  SYNE3 (104057802): nesprin-3 [K21761]
  MYPN (104065670): myopalladin [K22028]
  LMOD1 (104058977): leiomodin [K22030]
  LMOD3 (104061212): leiomodin [K22030]
  LMOD2 (104061615): leiomodin [K22030]
  SSPN (104067140): sarcospan [K22194]
  104056208: fibrillin 2/3 [K23342]
  PDLIM1 (104060042): PDZ and LIM domain protein 1/2/3/4 [K23353]
  PDLIM4 (104060527): PDZ and LIM domain protein 1/2/3/4 [K23353]
  PDLIM3 (104063481): PDZ and LIM domain protein 1/2/3/4 [K23353]
  PDLIM2 (104068593): PDZ and LIM domain protein 1/2/3/4 [K23353]
  SPTBN2 (104055543): spectrin beta, non-erythrocytic 2 [K23932]
  FMNL2 (104056192): formic-like protein [K23957]
  FMNL3 (104057952): formic-like protein [K23957]
  FMNL1 (104064905): formic-like protein [K23957]
  SNTA1 (104063256): alpha-syntrophin [K24063]
  SNTB1 (104066204): beta-syntrophin [K24064]
  SNTB2 (128853455): beta-syntrophin [K24064]
  SYNPO2 (104065728): synaptopodin-2 [K24066]
  104057898: myosin-3 isoform X2 [K24220]
  104057904: myosin heavy chain, skeletal muscle, adult-like [K24220]
  FHL3 (104062376): four and a half LIM domains protein 3 [K24414]
  NRAP (104067787): nebulin-related-anchoring protein [K24421]
  MYBPH (104059028): myosin-binding protein H [K24494]
  MYOM2 (104057497): myomesin [K24495]
  MYOM3 (104060064): myomesin [K24495]
  MYOM1 (104065522): myomesin [K24495]
  NEBL (104057658): nebulette [K25865]
  DTNA (104059969): dystrobrevin alpha [K26998]
  SGCE (104057496): epsilon-sarcoglycan [K27061]
  SGCZ (104067132): zeta-sarcoglycan [K27062]
  XIRP1 (104056979): xin actin-binding repeat-containing protein [K27381]
  CKM (104060181): creatine kinase M-type [K27382; EC 2.7.3.2]
  FLNC (104061382): filamin-C [K27393]
  TMEM43 (104068041): transmembrane protein 43 [K27488]

The pathway described above: Cytoskeleton in muscle cells - Cuculus canorus (common cuckoo)
KEGG pathway cuca04820
Class: Cellular Processes > Cell motility
